# Tyrosine metabolism - Delftia lacustris
KEGG pathway dla00350
Organism: Delftia lacustris (Prokaryotes > Bacteria > Betaproteobacteria > Delftia)
Genes are placed on KEGG's reference pathway by orthology. The organism may not use every step.
Class: Metabolism > Amino acid metabolism

Tyrosine degradation, tyrosine => homogentisate (module M00044, partly present)
Step 1: L-Tyrosine <=> 3-(4-Hydroxyphenyl)pyruvate. L-Tyrosine + 2-Oxoglutarate <=> 3-(4-Hydroxyphenyl)pyruvate + L-Glutamate (R00734, EC 2.6.1.1, 2.6.1.57, 2.6.1.9). Catalysed by aspartate aminotransferase: I6G47_26760; histidinol-phosphate aminotransferase: I6G47_10210, I6G47_22475, I6G47_28155; aromatic-amino-acid transaminase: I6G47_04120, I6G47_13690.
Step 2: 3-(4-Hydroxyphenyl)pyruvate => Homogentisate. 3-(4-Hydroxyphenyl)pyruvate + Oxygen <=> Homogentisate + CO2 (R02521, EC 1.13.11.27). Catalysed by 4-hydroxyphenylpyruvate dioxygenase: hppD (I6G47_00165), I6G47_02145.
Step 3: Homogentisate => 4-Maleylacetoacetate. Reaction R02519. No gene is listed for this step.
Step 4: 4-Maleylacetoacetate <=> 4-Fumarylacetoacetate (R03181, EC 5.2.1.2). Catalysed by maleylacetoacetate isomerase: maiA (I6G47_06095).
Step 5: 4-Fumarylacetoacetate => Acetoacetate + Fumarate. Acetoacetate + Fumarate <=> 4-Fumarylacetoacetate + H2O (R01364, EC 3.7.1.2). Catalysed by fumarylacetoacetase: fahA (I6G47_14375); fumarylacetoacetate (FAA) hydrolase: I6G47_18935.

Homoprotocatechuate degradation, homoprotocatechuate => 2-oxohept-3-enedioate (module M00533, partly present)
Step 1: 3,4-Dihydroxyphenylacetate <=> 2-Hydroxy-5-carboxymethylmuconate semialdehyde. Reaction R03303. No gene is listed for this step.
Step 2: 2-Hydroxy-5-carboxymethylmuconate semialdehyde <=> 5-Carboxymethyl-2-hydroxymuconate. 2-Hydroxy-5-carboxymethylmuconate semialdehyde + NAD+ + H2O <=> 5-Carboxymethyl-2-hydroxymuconate + NADH + H+ (R04418, EC 1.1.1.312, 1.2.1.60). Catalysed by 5-carboxymethyl-2-hydroxymuconic-semialdehyde dehydrogenase: hpaE (I6G47_22225); 2-hydroxy-4-carboxymuconate semialdehyde hemiacetal dehydrogenase: I6G47_02140.
Step 3: 5-Carboxymethyl-2-hydroxymuconate <=> 5-Carboxy-2-oxohept-3-enedioate (R04379, EC 5.3.3.10). Catalysed by 5-carboxymethyl-2-hydroxymuconate isomerase: I6G47_15125, I6G47_22205.
Step 4: 5-Carboxy-2-oxohept-3-enedioate => 2-Hydroxyhepta-2,4-dienedioate. 5-Carboxy-2-oxohept-3-enedioate <=> 2-Hydroxyhepta-2,4-dienedioate + CO2 (R04380, EC 4.1.1.68). Catalysed by 5-oxopent-3-ene-1,2,5-tricarboxylate decarboxylase / 2-hydroxyhepta-2,4-diene-1,7-dioate isomerase: I6G47_22230, I6G47_22235.
Step 5: 2-Hydroxyhepta-2,4-dienedioate <=> 2-Oxohept-3-enedioate. 2-Oxohept-3-enedioate <=> 2-Hydroxyhepta-2,4-dienedioate (R04134, EC 5.3.3.-). Catalysed by 5-oxopent-3-ene-1,2,5-tricarboxylate decarboxylase / 2-hydroxyhepta-2,4-diene-1,7-dioate isomerase: I6G47_22230, I6G47_22235.

Further reactions
* L-Tyrosine => 3,4-Dihydroxy-L-phenylalanine. L-Tyrosine + Oxygen <=> 3,4-Dihydroxy-L-phenylalanine + H2O (R00731, EC 1.14.18.1). Catalysed by tyrosinase: I6G47_16590.
* 3,4-Dihydroxyphenylacetaldehyde => 3,4-Dihydroxyphenylacetate. 3,4-Dihydroxyphenylacetaldehyde + NAD+ + H2O <=> 3,4-Dihydroxyphenylacetate + NADH + H+ (R03300, EC 1.2.1.39). Catalysed by phenylacetaldehyde dehydrogenase: I6G47_06910.
* 5,6-Dihydroxyindole => Indole-5,6-quinone. 2 5,6-Dihydroxyindole + Oxygen <=> 2 Indole-5,6-quinone + 2 H2O (R04884, EC 1.14.18.1). Catalysed by tyrosinase: I6G47_16590.
* 4-Hydroxyphenylacetaldehyde <=> 4-Hydroxyphenylacetate. 4-Hydroxyphenylacetaldehyde + NAD+ + H2O <=> 4-Hydroxyphenylacetate + NADH + H+ (R02695, EC 1.2.1.39). Catalysed by phenylacetaldehyde dehydrogenase: I6G47_06910.
* 2,5-Dihydroxybenzoate => Maleylpyruvate. 2,5-Dihydroxybenzoate + Oxygen <=> Maleylpyruvate (R02656, EC 1.13.11.4). Catalysed by gentisate 1,2-dioxygenase: I6G47_05615.
* Maleylpyruvate <=> 3-Fumarylpyruvate (R03868, EC 5.2.1.4). Catalysed by maleylpyruvate isomerase: maiA (I6G47_05625).
* 3-Fumarylpyruvate => Pyruvate + Fumarate. 3-Fumarylpyruvate + H2O <=> Fumarate + Pyruvate (R01085, EC 3.7.1.20). Catalysed by fumarylpyruvate hydrolase: I6G47_05620, I6G47_06100.
* 4-Hydroxyphenylacetate => 3,4-Dihydroxyphenylacetate. 4-Hydroxyphenylacetate + Oxygen + NADH + H+ <=> 3,4-Dihydroxyphenylacetate + NAD+ + H2O (R02698, EC 1.14.14.9). Catalysed by 4-hydroxyphenylacetate 3-monooxygenase: I6G47_08245.
* L-Tyrosine => Dopaquinone. 3,4-Dihydroxy-L-phenylalanine + L-Tyrosine + Oxygen <=> Dopaquinone + 3,4-Dihydroxy-L-phenylalanine + H2O (R02078, EC 1.14.18.1). Catalysed by tyrosinase: I6G47_16590.
* 2-Hydroxy-5-carboxymethylmuconate semialdehyde <=> 5-Carboxymethyl-2-hydroxymuconate. 2-Hydroxy-5-carboxymethylmuconate semialdehyde + NADP+ + H2O <=> 5-Carboxymethyl-2-hydroxymuconate + NADPH + H+ (R04419, EC 1.1.1.312). Catalysed by 2-hydroxy-4-carboxymuconate semialdehyde hemiacetal dehydrogenase: I6G47_02140.
* 2-Hydroxyhepta-2,4-dienedioate => 2,4-Dihydroxyhept-2-enedioate. 2-Hydroxyhepta-2,4-dienedioate + H2O <=> 2,4-Dihydroxyhept-2-enedioate (R06897, EC 4.2.1.-). Catalysed by 2-oxo-hept-3-ene-1,7-dioate hydratase: hpaH (I6G47_07780), hpaH (I6G47_15365), hpaH (I6G47_22200).
* 2,4-Dihydroxyhept-2-enedioate => Succinate semialdehyde. Succinate semialdehyde + Pyruvate <=> 2,4-Dihydroxyhept-2-enedioate (R01647, EC 4.1.2.52). Catalysed by 4-hydroxy-2-oxoheptanedioate aldolase: I6G47_04595, hpaI (I6G47_12420), I6G47_22190, I6G47_23345.
* Succinate semialdehyde => Succinate. Succinate semialdehyde + NAD+ + H2O <=> Succinate + NADH + H+ (R00713, EC 1.2.1.16). Catalysed by succinate-semialdehyde dehydrogenase / glutarate-semialdehyde dehydrogenase: I6G47_12415, I6G47_22195, I6G47_27030, I6G47_30785.
* Succinate semialdehyde => Succinate. Succinate semialdehyde + NADP+ + H2O <=> Succinate + NADPH + H+ (R00714, EC 1.2.1.16, 1.2.1.79). Catalysed by succinate-semialdehyde dehydrogenase / glutarate-semialdehyde dehydrogenase: I6G47_12415, I6G47_22195, I6G47_27030, I6G47_30785.
* 2-Oxohept-3-enedioate => 2,4-Dihydroxyhept-2-enedioate. 2-Oxohept-3-enedioate + H2O <=> 2,4-Dihydroxyhept-2-enedioate (R04132, EC 4.2.1.-). Catalysed by 2-oxo-hept-3-ene-1,7-dioate hydratase: hpaH.
* 3-Hydroxyphenylacetate => 3,4-Dihydroxyphenylacetate. 3-Hydroxyphenylacetate + Oxygen + NADH + H+ <=> 3,4-Dihydroxyphenylacetate + NAD+ + H2O (R03299, EC 1.14.14.9). Catalysed by 4-hydroxyphenylacetate 3-monooxygenase: I6G47_08245.
* 3,4-Dihydroxyphenylethyleneglycol <=> 3,4-Dihydroxymandelaldehyde. 3,4-Dihydroxyphenylethyleneglycol + NAD+ <=> 3,4-Dihydroxymandelaldehyde + NADH + H+ (R04880, EC 1.1.1.1). Catalysed by S-(hydroxymethyl)glutathione dehydrogenase / alcohol dehydrogenase: I6G47_12120; alcohol dehydrogenase, propanol-preferring: adhP (I6G47_09835).
